Eicosanoids

Organism: Mus musculus
Source: Reactome R-MMU-211979; GO: icosanoid metabolic process (GO:0006690)

Inferred computationally, by protein orthology, from the curated human pathway; names of forms and residue numbers follow that pathway's proteins.

Parent pathway: Cytochrome P450 - arranged by substrate type

References, PMID: 7922394, 16584116, 15102545

Steps (the source gives no order):

(1) CYP4F8 19-hydroxylates PGH2
Inputs: PGH2 + NADPH + H+ + O2
Outputs: 19OH-PGH2 + NADP+ + H2O
Location: endoplasmic reticulum lumen
Catalyst: Cytochrome P450 (CYP4F8 based) [endoplasmic reticulum membrane], monooxygenase activity
Where:
  PGH2 = prostaglandin H2(1-)
  19OH-PGH2 = 19-hydroxyprostaglandin H2
  Cytochrome P450 (CYP4F8 based) = any of Homologues of CYP4F2, Homologues of CYP4F11
  Homologues of CYP4F2 = any of CYP4F2 (Cyp4f40), CYP4F2 (Cyp4f18), CYP4F3 (Cyp4f15), CYP4F2 (Cyp4f14)
  Homologues of CYP4F11 = any of CYP4F11 (Cyp4f40), CYP4F11 (Cyp4f18), CYP4F11 (Cyp4f15), CYP4F11 (Cyp4f14)
References, PMID: 10405341, 10791960

(2) CYP4F22 20-hydroxylates TrXA3
Inputs: H+ + NADPH + O2 + TrXA3
Outputs: 20OH-TrXA3 + H2O + NADP+
Location: cytosol
Catalyst: CYP4F22 (Cyp4f39) [endoplasmic reticulum membrane], monooxygenase activity
Where:
  TrXA3 = (5Z,9E,12S,14Z)-8,11,12-trihydroxyicosa-5,9,14-trienoate
  20OH-TrXA3 = (5Z,9E,12S,14Z)-8,11,12,20-tetrahydroxyicosa-5,9,14-trienoic acid
References, PMID: 16436457

(3) CYP4F3 20-hydroxylates LTB4
Inputs: NADPH + LTB4 + H+ + O2
Outputs: 20OH-LTB4 + NADP+ + H2O
Location: endoplasmic reticulum lumen
Catalyst: Cytochrome P450 (CYP4F3 based) [endoplasmic reticulum membrane], monooxygenase activity
Where:
  LTB4 = leukotriene B4(1-)
  20OH-LTB4 = 20-hydroxy-leukotriene B4(1-)
  Cytochrome P450 (CYP4F3 based) = any of CYP4F3 (Cyp4f15), Homologues of CYP4F2, Homologues of CYP4F11, CYP4F22 (Cyp4f39), CYP4A11 (Cyp4a12b), Homologues of CYP4A22, CYP4B1
  Homologues of CYP4A22 = any of CYP4A22 (Cyp4a29), CYP4A22 (Cyp4a30b), CYP4A22 (Cyp4a32), CYP4A11 (Cyp4a12b), CYP4A22 (Cyp4a31), CYP4A22 (Cyp4a14), CYP4A22 (Cyp4a10), CYP4A22 (Cyp4a12a)
References, PMID: 9539102

(4) TBXAS1 isomerises PGH2 to TXA2
Inputs: PGH2
Outputs: TXA2
Location: endoplasmic reticulum lumen
Catalyst: TBXAS1 [endoplasmic reticulum membrane], thromboxane-A synthase activity (EC 5.3.99.5)
Where:
  TXA2 = thromboxane A2(1-)
References, PMID: 7925341, 11465543
Follows, from another pathway: PGG2 is reduced to PGH2 by PTGS1 (in Synthesis of Prostaglandins (PG) and Thromboxanes (TX)); PGG2 is reduced to PGH2 by PTGS2 (in Synthesis of Prostaglandins (PG) and Thromboxanes (TX))

(5) CYP4F2, 4F3 20-hydroxylate LTB4
Inputs: NADPH + H+ + LTB4 + O2
Outputs: H2O + 20OH-LTB4 + NADP+
Location: cytosol
Catalyst: Cytochrome P450 (CYP4F2/4F3 based) [endoplasmic reticulum membrane], leukotriene-B4 20-monooxygenase activity (EC 1.14.14.94)
Where:
  Cytochrome P450 (CYP4F2/4F3 based) = any of Homologues of CYP4F2, CYP4F3 (Cyp4f15), Homologues of CYP4F11, CYP4F22 (Cyp4f39), CYP4A11 (Cyp4a12b), CYP4B1, Homologues of CYP4A22
References, PMID: 9799565, 9539102
Follows, from another pathway: LTA4 is hydrolyzed to LTB4 (in Synthesis of Leukotrienes (LT) and Eoxins (EX))
Leads on, in another pathway, to: 20oh-LTB4 is oxidised to 20cho-LTB4 by CYP4F2/4F3 (in Synthesis of Leukotrienes (LT) and Eoxins (EX))

(6) PTGIS, CYP8A1 isomerise PGH2 to PGI2
Inputs: PGH2
Outputs: PGI2
Location: endoplasmic reticulum lumen
Catalyst: PTGIS,CYP8B1 [endoplasmic reticulum membrane], prostaglandin-I synthase activity (EC 5.3.99.4)
Where:
  PGI2 = prostaglandin I2(1-)
  PTGIS,CYP8B1 = any of PTGIS, CYP8B1
References, PMID: 15115769, 17641676
Follows, from another pathway: PGG2 is reduced to PGH2 by PTGS1 (in Synthesis of Prostaglandins (PG) and Thromboxanes (TX)); PGG2 is reduced to PGH2 by PTGS2 (in Synthesis of Prostaglandins (PG) and Thromboxanes (TX))

Genes (17): Cyp4a10, Cyp4a12a, Cyp4a12b, Cyp4a14, Cyp4a29, Cyp4a30b, Cyp4a31, Cyp4a32, Cyp4b1, Cyp4f14, Cyp4f15, Cyp4f18, Cyp4f39, Cyp4f40, Cyp8b1, Ptgis, Tbxas1